FMN biosynthesis in Pseudomonas kuykendallii

Class: Cofactor biosynthesis. Proteins placed by automatic annotation (unreviewed entries).

Sub-pathway: FMN from riboflavin (ATP route)
Step 1 of 1: riboflavin kinase (EC 2.7.1.26); FAD synthase (EC 2.7.7.2). Genes: SAMN05216287_1572 (A0A1H2WKG8)
  riboflavin + ATP = FMN + ADP + H(+) [RHEA:14357]
  FMN + ATP + H(+) = FAD + diphosphate [RHEA:17237]
